USP17L20: predicted functional interactions
Reactome functional interaction network. Organism: Homo sapiens.

USP17L20 has a predicted functional interaction (classifier score) with USP11 (0.92), USP14 (0.90), USP32 (0.90), USP4 (0.90), USP51 (0.90), USP6 (0.90).